MapMan bin: lipid metabolism > FA synthesis and FA elongation > pyruvate DH
Species: Physcomitrium patens
Database: MapMan bin assignment (MapMan 3, cosmoss V1.6)
Identifier: 11.1.31
Parent bin: lipid metabolism > FA synthesis and FA elongation

Genes assigned to this bin (10):
- Pp1s101_170V6.1
- Pp1s101_170V6.2
- Pp1s101_170V6.3
- Pp1s112_186V6.1
- Pp1s134_89V6.1
- Pp1s223_50V6.1
- Pp1s291_55V6.1
- Pp1s351_30V6.1
- Pp1s352_68V6.1
- Pp1s35_94V6.1
